Organism: Solanum lycopersicum
Source: LycoCyc Gramene table (computationally predicted pathway/genome database)

Steps:
1. acetyl-CoA + L-glutamate => N-acetyl-L-glutamate + coenzyme A + H+ (EC 2.3.1.1)
   enzyme: amino-acid N-acetyltransferase, encoded by SGN-U565025, SGN-U565023, SGN-U565024
2. N-acetyl-L-glutamate + ATP => N-acetylglutamyl-phosphate + ADP (EC 2.7.2.8)
   enzyme: acetylglutamate kinase, encoded by SGN-U575423
3. H+ + N-acetylglutamyl-phosphate + NADPH => N-acetyl-L-glutamate 5-semialdehyde + NADP+ + phosphate (EC 1.2.1.38)
   enzyme: Probable N-acetyl-gamma-glutamyl-phosphate reductase, chloroplastic, encoded by SGN-U562906, SGN-U584432
4. L-glutamate + N-acetyl-L-glutamate 5-semialdehyde <=> N-acetyl-L-ornithine + 2-oxoglutarate (EC 2.6.1.11)
   enzyme: acetylornithine transaminase, encoded by SGN-U572036
5. 2 ATP + L-glutamine + hydrogen carbonate + H2O => L-glutamate + carbamoyl phosphate + 2 ADP + phosphate + 2 H+ (EC 6.3.5.5)
   enzyme: carbamoyl-phosphate synthase (glutamine-hydrolyzing), encoded by SGN-U582834, SGN-U567986
6. N-acetyl-L-ornithine + carbamoyl phosphate => H+ + N-acetyl-L-citrulline + phosphate (EC 2.1.3.9)
   no enzyme is linked to this step in the database
   follows step 4
7. N-acetyl-L-citrulline + H2O => L-citrulline + acetate (EC 3.5.1.16)
   enzyme: Acetylornithine deacetylase, encoded by SGN-U591649, SGN-U581416, SGN-U564875, SGN-U590387, SGN-U579769
8. L-aspartate + L-citrulline + ATP => H+ + L-arginino-succinate + diphosphate + AMP (EC 6.3.4.5)
   enzyme: argininosuccinate synthase, encoded by SGN-U594499, SGN-U571375
9. L-arginino-succinate => L-arginine + fumarate (EC 4.3.2.1)
   enzyme: argininosuccinate lyase, encoded by SGN-U569657

Genes (17): SGN-U565025, SGN-U565023, SGN-U565024, SGN-U575423, SGN-U562906, SGN-U584432, SGN-U572036, SGN-U582834, SGN-U567986, SGN-U591649, SGN-U581416, SGN-U564875, SGN-U590387, SGN-U579769, SGN-U594499, SGN-U571375, SGN-U569657

The pathway described above is: arginine biosynthesis III

Identifier: PWY-5154
Pathway class: L-arginine Biosynthesis
Linked pathways: L-glutamate -> L-proline Biosynthesis; carbamoyl phosphate -> superpathway of pyrimidine ribonucleotides de novo biosynthesis
Expected taxonomic range: Proteobacteria
Evidence in the reference record: computational
